Citrate cycle (TCA cycle) - Pontivivens ytuae
KEGG pathway poz00020
Organism: Pontivivens ytuae (Prokaryotes > Bacteria > Alphaproteobacteria > Pontivivens)
The steps and any description are KEGG's general ones. This genome's genes are matched to them by orthology.
Class: Metabolism > Carbohydrate metabolism

The citrate cycle (TCA cycle, Krebs cycle) is an important aerobic pathway for the final steps of the oxidation of carbohydrates and fatty acids. The cycle starts with acetyl-CoA, the activated form of acetate, derived from glycolysis and pyruvate oxidation for carbohydrates and from beta oxidation of fatty acids. The two-carbon acetyl group in acetyl-CoA is transferred to the four-carbon compound of oxaloacetate to form the six-carbon compound of citrate. In a series of reactions two carbons in citrate are oxidized to CO2 and the reaction pathway supplies NADH for use in the oxidative phosphorylation and other metabolic processes. The pathway also supplies important precursor metabolites including 2-oxoglutarate. At the end of the cycle the remaining four-carbon part is transformed back to oxaloacetate. According to the genome sequence data, many organisms seem to lack genes for the full cycle, but contain genes for specific segments.

Citrate cycle (TCA cycle, Krebs cycle) (module M00009, complete in this genome)
1. Acetyl-CoA + Oxaloacetate <=> Citrate. Citrate + CoA <=> Acetyl-CoA + H2O + Oxaloacetate (R00351, EC 2.3.3.1). Catalysed by citrate synthase: gltA (I0K15_19780).
2. Citrate <=> Isocitrate. Citrate <=> cis-Aconitate + H2O (R01325, EC 4.2.1.3). Catalysed by aconitate hydratase A / 2-methylisocitrate dehydratase: acnA (I0K15_02630). Then: Isocitrate <=> cis-Aconitate + H2O (R01900, EC 4.2.1.3). Catalysed by aconitate hydratase A / 2-methylisocitrate dehydratase: acnA. Alternatively: Citrate <=> Isocitrate (R01324, EC 4.2.1.3). Catalysed by aconitate hydratase A / 2-methylisocitrate dehydratase: acnA.
3. Isocitrate => 2-Oxoglutarate. Isocitrate + NADP+ <=> Oxalosuccinate + NADPH + H+ (R01899, EC 1.1.1.42). Catalysed by isocitrate dehydrogenase: I0K15_17855. Then: Oxalosuccinate <=> 2-Oxoglutarate + CO2 (R00268, EC 1.1.1.42). Catalysed by isocitrate dehydrogenase: I0K15_17855. Alternatively: Isocitrate + NADP+ <=> 2-Oxoglutarate + CO2 + NADPH + H+ (R00267, EC 1.1.1.42). Catalysed by isocitrate dehydrogenase: I0K15_17855.
4. 2-Oxoglutarate + Enzyme N6-(lipoyl)lysine => [Dihydrolipoyllysine-residue succinyltransferase] S-succinyldihydrolipoyllysine. 2-Oxoglutarate + Thiamin diphosphate <=> 3-Carboxy-1-hydroxypropyl-ThPP + CO2 (R00621, EC 1.2.4.2). Catalysed by 2-oxoglutarate dehydrogenase E1 component: I0K15_05630. Then: 3-Carboxy-1-hydroxypropyl-ThPP + Enzyme N6-(lipoyl)lysine <=> [Dihydrolipoyllysine-residue succinyltransferase] S-succinyldihydrolipoyllysine + Thiamin diphosphate (R03316, EC 1.2.4.2). Catalysed by 2-oxoglutarate dehydrogenase E1 component: I0K15_05630. Alternatively: 2-Oxoglutarate + Enzyme N6-(lipoyl)lysine <=> [Dihydrolipoyllysine-residue succinyltransferase] S-succinyldihydrolipoyllysine + CO2 (R01700, EC 1.2.4.2). Catalysed by 2-oxoglutarate dehydrogenase E1 component: I0K15_05630.
5. [Dihydrolipoyllysine-residue succinyltransferase] S-succinyldihydrolipoyllysine <=> Succinyl-CoA + Enzyme N6-(dihydrolipoyl)lysine. Succinyl-CoA + Enzyme N6-(dihydrolipoyl)lysine <=> CoA + [Dihydrolipoyllysine-residue succinyltransferase] S-succinyldihydrolipoyllysine (R02570, EC 2.3.1.61). Catalysed by 2-oxoglutarate dehydrogenase E2 component (dihydrolipoamide succinyltransferase): odhB (I0K15_05640).
6. Enzyme N6-(dihydrolipoyl)lysine <=> Enzyme N6-(lipoyl)lysine. Enzyme N6-(dihydrolipoyl)lysine + NAD+ <=> Enzyme N6-(lipoyl)lysine + NADH + H+ (R07618, EC 1.8.1.4). Catalysed by dihydrolipoyl dehydrogenase: lpdA (I0K15_05655), lpdA (I0K15_17885).
7. Succinyl-CoA <=> Succinate. ATP + Succinate + CoA <=> ADP + Orthophosphate + Succinyl-CoA (R00405, EC 6.2.1.5). Catalysed by succinyl-CoA synthetase alpha subunit: sucD (I0K15_05620); succinyl-CoA synthetase beta subunit: sucC (I0K15_05605).
8. Succinate <=> Fumarate. Quinone + Succinate <=> Hydroquinone + Fumarate (R02164, EC 1.3.5.1). Catalysed by succinate dehydrogenase flavoprotein subunit: I0K15_13735; succinate dehydrogenase iron-sulfur subunit: I0K15_13720; succinate dehydrogenase cytochrome b subunit: sdhC (I0K15_13745); succinate dehydrogenase membrane anchor subunit: sdhD (I0K15_13740).
9. Fumarate <=> (S)-Malate. (S)-Malate <=> Fumarate + H2O (R01082, EC 4.2.1.2). Catalysed by fumarate hydratase, class II: fumC (I0K15_04275).
10. (S)-Malate <=> Oxaloacetate. (S)-Malate + NAD+ <=> Oxaloacetate + NADH + H+ (R00342, EC 1.1.1.37). Catalysed by malate dehydrogenase: mdh (I0K15_13790).

Pyruvate oxidation, pyruvate => acetyl-CoA (module M00307, complete in this genome)
1. Pyruvate + Thiamin diphosphate => 2-(alpha-Hydroxyethyl)thiamine diphosphate. Pyruvate + Thiamin diphosphate <=> 2-(alpha-Hydroxyethyl)thiamine diphosphate + CO2 (R00014, EC 1.2.4.1). Catalysed by pyruvate dehydrogenase E1 component subunit alpha: pdhA (I0K15_18695); pyruvate dehydrogenase E1 component subunit beta: I0K15_18690.
2. 2-(alpha-Hydroxyethyl)thiamine diphosphate + Enzyme N6-(lipoyl)lysine <=> [Dihydrolipoyllysine-residue acetyltransferase] S-acetyldihydrolipoyllysine + Thiamin diphosphate (R03270, EC 1.2.4.1). Catalysed by pyruvate dehydrogenase E1 component subunit alpha: pdhA; pyruvate dehydrogenase E1 component subunit beta: I0K15_18690.
3. [Dihydrolipoyllysine-residue acetyltransferase] S-acetyldihydrolipoyllysine <=> Acetyl-CoA + Enzyme N6-(dihydrolipoyl)lysine. Acetyl-CoA + Enzyme N6-(dihydrolipoyl)lysine <=> CoA + [Dihydrolipoyllysine-residue acetyltransferase] S-acetyldihydrolipoyllysine (R02569, EC 2.3.1.12). Catalysed by pyruvate dehydrogenase E2 component (dihydrolipoyllysine-residue acetyltransferase): I0K15_18680.
Alternative to steps 1-3: Pyruvate => Acetyl-CoA. Pyruvate + CoA + NAD+ <=> Acetyl-CoA + CO2 + NADH + H+ (R00209, EC 1.2.1.104). Catalysed by pyruvate dehydrogenase E1 component subunit alpha: pdhA; pyruvate dehydrogenase E1 component subunit beta: I0K15_18690; dihydrolipoyl dehydrogenase: lpdA; pyruvate dehydrogenase E2 component (dihydrolipoyllysine-residue acetyltransferase): I0K15_18680.
4. Enzyme N6-(dihydrolipoyl)lysine <=> Enzyme N6-(lipoyl)lysine. Reaction R07618 (lpdA), as in step 6 of module M00009.

Further reactions
Oxaloacetate => Phosphoenolpyruvate. ATP + Oxaloacetate <=> ADP + Phosphoenolpyruvate + CO2 (R00341, EC 4.1.1.49). Catalysed by phosphoenolpyruvate carboxykinase (ATP): I0K15_01125.
Pyruvate => Oxaloacetate. ATP + Pyruvate + HCO3- <=> ADP + Orthophosphate + Oxaloacetate (R00344, EC 6.4.1.1). Catalysed by pyruvate carboxylase: pyc (I0K15_12530).

Modules complete in this genome
Citrate cycle, first carbon oxidation, oxaloacetate => 2-oxoglutarate (M00010)
Citrate cycle, second carbon oxidation, 2-oxoglutarate => oxaloacetate (M00011)
Gluconeogenesis, oxaloacetate => fructose-6P (M00003)
Citrate cycle (TCA cycle, Krebs cycle) (M00009)
Pyruvate oxidation, pyruvate => acetyl-CoA (M00307)
